Pathway: RNA polymerase - Methanothermobacter marburgensis
KEGG pathway mmg03020
Organism: Methanothermobacter marburgensis (Prokaryotes > Archaea > Methanobacteriota > Methanothermobacter)
The steps and any description are KEGG's general ones. This genome's genes are matched to them by orthology.
Class: Genetic Information Processing > Transcription

Genes
* rpoB2 (MTBMA_c14370): DNA-directed RNA polymerase, subunit B' [K03044; EC 2.7.7.6]
* rpoB1 (MTBMA_c14360): DNA-directed RNA polymerase, subunit B'' [K03045; EC 2.7.7.6]
* rpoA1 (MTBMA_c14380): DNA-directed RNA polymerase, subunit A' [K03041; EC 2.7.7.6]
* rpoA2 (MTBMA_c14390): DNA-directed RNA polymerase, subunit A'' [K03042; EC 2.7.7.6]
* rpoD (MTBMA_c05260): DNA-directed RNA polymerase, subunit D [K03047; EC 2.7.7.6]
* rpoL (MTBMA_c17030): DNA-directed RNA polymerase, subunit L [K03056; EC 2.7.7.6]
* rpoE1 (MTBMA_c07140): predicted DNA-directed RNA polymerase subunit E' [K03049; EC 2.7.7.6]
* MTBMA_c17100: predicted DNA-directed RNA polymerase, subunit F [K03051; EC 2.7.7.6]
* rpoH (MTBMA_c14350): DNA-directed RNA polymerase, subunit H [K03053; EC 2.7.7.6]
* rpoK (MTBMA_c05310): DNA-directed RNA polymerase subunit K [K03055; EC 2.7.7.6]
* rpoN (MTBMA_c05305): DNA-directed RNA polymerase subunit N [K03058; EC 2.7.7.6]
* MTBMA_c10670: predicted DNA-directed RNA polymerase II, subunit RPC10 [K03059; EC 2.7.7.6]
